Organism: Mus musculus (translated from human by orthology)

Regulation collected from pathway and interaction resources:
1. Ace (Angiotensin-converting enzyme) activates [this gene product] [BioGRID, HINT, Lit-BM-17, SIGNOR; PMID 23056909, 10969042, 15283675, 11076943]
2. Ren1 (Renin-1) activates [this gene product] [DIP, HINT, InnateDB, KEGG-MEDICUS, Lit-BM-17, SIGNOR; PMID 20927107, 12045255, 30563843, 16816138]
3. Ace2 (Angiotensin-converting enzyme 2) activates [this gene product] [HINT, HPRD, InnateDB, IntAct, SIGNOR; PMID 10969042, 15283675, 11815627]
4. Ctsg (Cathepsin G) activates [this gene product] [HINT, HPRD, SIGNOR, Wang; PMID 10899625, 11747312]
5. Elane (Neutrophil elastase) activates [this gene product] [SIGNOR; PMID 11747312]
6. Hnf4a (Hepatocyte nuclear factor 4-alpha) acts on [this gene product] [SPIKE; PMID 10574924]
7. Prtn3 activates [this gene product] [SIGNOR; PMID 11747312]
8. Signalling regulators without a cited paper, each activates [this gene product]: Fos, Hif1a, Il6, Jund, Ppara, Tgfb1 [Wang]
9. Signalling regulators without a cited paper, each inhibits [this gene product]: Nr0b2 [Wang]
10. Nr3c1 (Glucocorticoid receptor) induces transcription of [this gene product] [ExTRI, NTNU.Curated; PMID 15630592, 15854165, 17475670, 20978123]
11. Hnf4a (Hepatocyte nuclear factor 4-alpha) induces transcription of [this gene product] [ENCODE-proximal, ExTRI, GEREDB, PAZAR, ReMap, DoRothEA confidence B; PMID 20684663, 21298017, 10574924]
12. Rela (Transcription factor p65) induces transcription of [this gene product] [ExTRI, NTNU.Curated, RegNetwork, TRED, TRRUST, DoRothEA confidence A; PMID 10628750, 8613256, 8833654]
13. Cebpa (CCAAT/enhancer-binding protein alpha) induces transcription of [this gene product] [ExTRI, NTNU.Curated, PAZAR, RegNetwork, TRED, DoRothEA confidence A; PMID 19564408, 24191285]
14. Cebpg (CCAAT/enhancer-binding protein gamma) induces transcription of [this gene product] [ExTRI, NTNU.Curated; PMID 7951412, 9621116]
15. Jun (Transcription factor Jun) induces transcription of [this gene product] [NTNU.Curated; PMID 18309110, 19220857]
16. Nfkb1 (Nuclear factor NF-kappa-B p105 subunit) induces transcription of [this gene product] [DoRothEA-A, ExTRI, HTRI, HTRIdb, NTNU.Curated, TRRUST, DoRothEA confidence A; PMID 10628750, 8613256]
17. Ppara (Peroxisome proliferator-activated receptor alpha) induces transcription of [this gene product] [ExTRI, GEREDB, NTNU.Curated; PMID 15067378, 20613959]
18. Usf1 (Upstream stimulatory factor 1) represses transcription of [this gene product] [ExTRI, TRRUST, DoRothEA confidence D; PMID 12851711, 18802024]
19. Usf2 (Upstream stimulatory factor 2) induces transcription of [this gene product] [ExTRI, NTNU.Curated; PMID 18802024, 22547438]
20. Creb1 (Cyclic AMP-responsive element-binding protein 1) induces transcription of [this gene product] [ExTRI, NTNU.Curated; PMID 11108139]
21. Ctbp1 represses transcription of [this gene product] [NTNU.Curated; PMID 19564408]
22. Ctbp2 (C-terminal-binding protein 2) represses transcription of [this gene product] [NTNU.Curated; PMID 19564408]
23. Dbp (D site-binding protein) induces transcription of [this gene product] [ExTRI, NTNU.Curated; PMID 9790965]
24. Hif1a (Hypoxia-inducible factor 1-alpha) induces transcription of [this gene product] [ExTRI, NTNU.Curated, TFe, DoRothEA confidence A; PMID 19211927]
25. Jund (Transcription factor JunD) induces transcription of [this gene product] [ENCODE-distal, ExTRI, NTNU.Curated; PMID 19211927]
26. Myod1 (Myoblast determination protein 1) induces transcription of [this gene product] [ExTRI, NTNU.Curated; PMID 8220582]
27. Nr2c1 (Nuclear receptor subfamily 2 group C member 1) induces transcription of [this gene product] [NTNU.Curated; PMID 10221773]
28. Sin3a (Paired amphipathic helix protein Sin3a) represses transcription of [this gene product] [GOA; PMID 22783022]
29. Sp1 induces transcription of [this gene product] [ENCODE-proximal, RegNetwork, TRED, TRRUST, DoRothEA confidence A; PMID 12032593]
30. Stat1 induces transcription of [this gene product] [ExTRI, NTNU.Curated, PAZAR, Pavlidis2021, DoRothEA confidence D; PMID 16949687]
31. Stat5b (Signal transducer and activator of transcription 5B) induces transcription of [this gene product] [ExTRI, NTNU.Curated; PMID 19220857]
32. Tfap4 represses transcription of [this gene product] [ExTRI, NTNU.Curated; PMID 9931457]
33. Ybx1 (Y-box-binding protein 1) induces transcription of [this gene product] [DoRothEA-A, HTRI, HTRIdb, TRRUST, DoRothEA confidence A; PMID 11829142]
34. Transcription factors without a cited paper, each represses transcription of [this gene product]: Nr2f1 [HOCOMOCO, TFactS, TRRD, DoRothEA confidence A]
35. Binding partners, no direction known: [this gene product] [HINT, HPRD; PMID 11709400, 1756856, 30563843]; Dnpep [HPRD, SPIKE; PMID 12895663, 16189514]; Ewsr1 [HPRD, SPIKE; PMID 16189514, 16713569]; Prg2 [HPRD, SPIKE; PMID 7539791, 16189514]

Target: Agt
Identifier: Q3UTR7